# RNA processing > pre-RNA splicing > spliceosome-associated non-snRNP MOS4-associated complex (MAC) > core components > component MOS4

Organism: Oryza sativa Japonica Group
Source: MapMan bin assignment (MapMan store resource 541)

Genes assigned to this bin (1):
- LOC_Os01g16010

Identifier: 16.1.3.1.1
Parent bin: RNA processing > pre-RNA splicing > spliceosome-associated non-snRNP MOS4-associated complex (MAC) > core components
